MapMan bin: RNA biosynthesis > RNA polymerase II-dependent transcription > transcription co-activation > TFIId complex
Species: Secale cereale
Database: MapMan bin assignment (PLAZA 5.0)
Identifier: 15.3.4.2
Parent bin: RNA biosynthesis > RNA polymerase II-dependent transcription > transcription co-activation
Child terms with annotated genes: RNA biosynthesis > RNA polymerase II-dependent transcription > transcription co-activation > TFIId complex > TATA-box-binding component (4); RNA biosynthesis > RNA polymerase II-dependent transcription > transcription co-activation > TFIId complex > component TAF15 (2); RNA biosynthesis > RNA polymerase II-dependent transcription > transcription co-activation > TFIId complex > component HAF/TAF1 (4); RNA biosynthesis > RNA polymerase II-dependent transcription > transcription co-activation > TFIId complex > component TAF2 (1); RNA biosynthesis > RNA polymerase II-dependent transcription > transcription co-activation > TFIId complex > component TAF4 (2); RNA biosynthesis > RNA polymerase II-dependent transcription > transcription co-activation > TFIId complex > component TAF7 (2); RNA biosynthesis > RNA polymerase II-dependent transcription > transcription co-activation > TFIId complex > component TAF8 (2); RNA biosynthesis > RNA polymerase II-dependent transcription > transcription co-activation > TFIId complex > component TAF11 (2); RNA biosynthesis > RNA polymerase II-dependent transcription > transcription co-activation > TFIId complex > component SPT3/TAF13 (4); RNA biosynthesis > RNA polymerase II-dependent transcription > transcription co-activation > TFIId complex > component TAF14 (1)

RNA biosynthesis > RNA polymerase II-dependent transcription > transcription co-activation > TFIId complex > TATA-box-binding component (4):
GWHGASIY025833, GWHGASIY001732, GWHGASIY001727, GWHGASIY018116

RNA biosynthesis > RNA polymerase II-dependent transcription > transcription co-activation > TFIId complex > component TAF15 (2):
- GWHGASIY001591
- GWHGASIY025813

RNA biosynthesis > RNA polymerase II-dependent transcription > transcription co-activation > TFIId complex > component HAF/TAF1 (4):
- GWHGASIY035873
- GWHGASIY035865
- GWHGASIY033031
- GWHGASIY035875

RNA biosynthesis > RNA polymerase II-dependent transcription > transcription co-activation > TFIId complex > component TAF2 (1):
- GWHGASIY026126

RNA biosynthesis > RNA polymerase II-dependent transcription > transcription co-activation > TFIId complex > component TAF4 (2):
GWHGASIY019755, GWHGASIY032304

RNA biosynthesis > RNA polymerase II-dependent transcription > transcription co-activation > TFIId complex > component TAF7 (2):
GWHGASIY015352, GWHGASIY041097

RNA biosynthesis > RNA polymerase II-dependent transcription > transcription co-activation > TFIId complex > component TAF8 (2):
- GWHGASIY022533
- GWHGASIY024781

RNA biosynthesis > RNA polymerase II-dependent transcription > transcription co-activation > TFIId complex > component TAF11 (2):
GWHGASIY015745, GWHGASIY015738

RNA biosynthesis > RNA polymerase II-dependent transcription > transcription co-activation > TFIId complex > component SPT3/TAF13 (4):
GWHGASIY001416, GWHGASIY001417, GWHGASIY001454, GWHGASIY025509

RNA biosynthesis > RNA polymerase II-dependent transcription > transcription co-activation > TFIId complex > component TAF14 (1):
GWHGASIY022065
